# Cell cycle organisation > mitosis and meiosis > chromatin condensation > condensin I/II complex > component CAP-E2/SMC2

Organism: Calamus simplicifolius
Source: MapMan bin assignment (PLAZA 5.0)

Genes assigned to this bin (1):
- CALSI_Maker00042999

Identifier: 13.3.1.1.2
Parent bin: Cell cycle organisation > mitosis and meiosis > chromatin condensation > condensin I/II complex
